Mismatch repair - Candidatus Cardinium hertigii
KEGG pathway cher03430
Organism: Candidatus Cardinium hertigii (Prokaryotes > Bacteria > Bacteroidota > Cardinium)
Projected from a reference pathway through KEGG orthologs, so not all of it need apply to this organism.
Class: Genetic Information Processing > Replication and repair

Genes
mutS_1 (DK880_00671): DNA mismatch repair protein MutS [K03555]
mutS_2 (DK880_00680): DNA mismatch repair protein MutS [K03555]
mutL (DK880_00714): DNA mismatch repair protein MutL [K03572]
pcrA (DK880_00997): ATP-dependent DNA helicase PcrA [K03657; EC 5.6.2.4]
recJ (DK880_00621): Single-stranded-DNA-specific exonuclease RecJ [K07462; EC 3.1.-.-]
ssb (DK880_00853): Single-stranded DNA-binding protein [K03111]
dnaE (DK880_00791): DNA polymerase III subunit alpha [K02337; EC 2.7.7.7]
dnaN (DK880_00205): Beta sliding clamp [K02338; EC 2.7.7.7]
dnaX_2 (DK880_00271): DNA polymerase III subunit tau [K02343; EC 2.7.7.7]
dnaX_3 (DK880_00839): DNA polymerase III subunit tau [K02343; EC 2.7.7.7]
yqeN (DK880_00509): putative protein YqeN [K02340; EC 2.7.7.7]
dnaX_1 (DK880_00052): DNA polymerase III subunit tau [K02341; EC 2.7.7.7]
dnaQ (DK880_00891): DNA polymerase III subunit epsilon [K02342; EC 2.7.7.7]
ligA (DK880_00906): DNA ligase [K01972; EC 6.5.1.2]
